Ethylene biosynthesis from methionine

Organism: Triticum timopheevii subsp. timopheevii
Source: Plant Reactome R-TTI-1119334; GO: ethylene biosynthetic process (GO:0009693)

Inferred computationally, by protein orthology, from the curated rice pathway; names of forms and residue numbers follow that pathway's proteins.

Parent pathway: Ethylene biosynthesis and signaling

Steps in order:

1. Methionine adenosyltransferase
Equation: L-Met + ATP + H2O -> AdoMet + Pi + PPi
Location: cytosol
Catalysed by: S-adenosylmethionine synthetases, methionine adenosyltransferase activity (EC 2.5.1.6)
Where:
  L-Met = L-methionine zwitterion
  AdoMet = S-adenosyl-L-methionine zwitterion
  S-adenosylmethionine synthetases = any of Homologues of S-adenosylmethionine synthetase 2 (LOC_OS07G29440.1), Homologues of S-adenosylmethionine synthetase (LOC_OS01G18860.1)
  Homologues of S-adenosylmethionine synthetase 2 (LOC_OS07G29440.1) = any of Tritim_EIv0.3_1218790, Tritim_EIv0.3_1327140, Tritim_EIv0.3_0603540, Tritim_EIv0.3_0498750, Tritim_EIv0.3_1327150, Tritim_EIv0.3_1218810
  Homologues of S-adenosylmethionine synthetase (LOC_OS01G18860.1) = any of Tritim_EIv0.3_1195890, Tritim_EIv0.3_1304450
Follows, from another pathway: 5-methyltetrahydropteroyltriglutamate--homocysteine S-methyltransferase (in S-adenosyl-L-methionine cycle)
Leads to: step 2

2. 1-aminocyclopropane-1-carboxylate synthase
Equation: AdoMet -> 5'-methylthioadenosine + 1-aminocyclopropane-1-carboxylate
Location: cytosol
Catalysed by: aminocyclopropane carboxylate synthetase, 1-aminocyclopropane-1-carboxylate synthase activity (EC 4.4.1.14)
Where:
  5'-methylthioadenosine = 5'-S-methyl-5'-thioadenosine
  1-aminocyclopropane-1-carboxylate = 1-aminocyclopropanecarboxylic acid
  aminocyclopropane carboxylate synthetase = any of Homologues of aminocyclopropane carboxylate synthase (LOC_OS04G48850.1), Homologues of aminocyclopropane carboxylate synthase (LOC_OS05G25490.1), Homologues of aminocyclopropane carboxylase synthase (LOC_OS03G51740.1)
  Homologues of aminocyclopropane carboxylate synthase (LOC_OS04G48850.1) = any of Tritim_EIv0.3_0408210, Tritim_EIv0.3_0275790
  Homologues of aminocyclopropane carboxylate synthase (LOC_OS05G25490.1) = any of Tritim_EIv0.3_0579240, Tritim_EIv0.3_0475820
  Homologues of aminocyclopropane carboxylase synthase (LOC_OS03G51740.1) = any of Tritim_EIv0.3_0695550, Tritim_EIv0.3_0834160
Leads to: step 3
Leads on, in another pathway, to: Methylthioadenosine nucleosidase (in Methionine salvage pathway)

3. 1-aminocyclopropane-1-carboxylate oxidase
Equation: 1-aminocyclopropane-1-carboxylate + AscH- + O2 -> CO2 + H2O + L-dehydro-ascorbate + ethylene + HCN
Location: cytosol
Catalysed by: Homologues of 1-aminocyclopropane-1-carboxylate oxidase protein (LOC_OS09G27820.1), 1-aminocyclopropane-1-carboxylate oxidase activity (EC 1.14.17.4)
Where:
  AscH- = L-ascorbate
  ethylene = ethene
  HCN = hydrogen cyanide
  Homologues of 1-aminocyclopropane-1-carboxylate oxidase protein (LOC_OS09G27820.1) = any of Tritim_EIv0.3_1089490, Tritim_EIv0.3_0968130, Tritim_EIv0.3_0968140

Participating genes (17): Tritim_EIv0.3_0275790, Tritim_EIv0.3_0408210, Tritim_EIv0.3_0475820, Tritim_EIv0.3_0498750, Tritim_EIv0.3_0579240, Tritim_EIv0.3_0603540, Tritim_EIv0.3_0695550, Tritim_EIv0.3_0834160, Tritim_EIv0.3_0968130, Tritim_EIv0.3_0968140, Tritim_EIv0.3_1089490, Tritim_EIv0.3_1195890, Tritim_EIv0.3_1218790, Tritim_EIv0.3_1218810, Tritim_EIv0.3_1304450, Tritim_EIv0.3_1327140, Tritim_EIv0.3_1327150